5-phospho-alpha-D-ribose 1-diphosphate biosynthesis in Thalassolituus oleivorans MIL-1

Class: Metabolic intermediate biosynthesis. Proteins placed by automatic annotation (unreviewed entries).

Sub-pathway: 5-phospho-alpha-D-ribose 1-diphosphate from D-ribose 5-phosphate (route I)
Step 1 of 1: ribose-phosphate diphosphokinase (EC 2.7.6.1). Genes: prs (TOL_0829, M5DQ21)
  D-ribose 5-phosphate + ATP = 5-phospho-alpha-D-ribose 1-diphosphate + AMP + H(+) [RHEA:15609]
